Chorismate Biosynthesis (PW415966)

Organism: Escherichia coli DH1
Category: Metabolic
Propagated by homology from PW000816

Genes in the diagram
aroG, aroB, aroD, aroL, aroA, aroC, ydiB, aroE

Compounds and other labels in the diagram
3-Dehydroquinate; 3-dehydroshikimate; 3-deoxy-D-arabino-heptulosonate-7-phosphate; 5-enolpyruvyl-shikimate 3-phosphate; Adenosine diphosphate; Adenosine triphosphate; Chorismate; D-Erythrose 4-phosphate; Hydrogen Ion; NADP; NADPH; Phosphate; Phosphoenolpyruvic acid; Quinate; shikimate 3-phosphate; Shikimic acid; Water

Summary
Chorismate is an intermediate in tyrosine, phenylalanine and tryptophan synthesis and a precursor for folic acid, ubiquinone, enterochelin and menaquinone. Three enzymes catalyze the first step in chorismate biosynthesis. Synthesis may be reduced by feedback inhibition of tyrosine, phenylalanine and tryptophan to the enzymes. The biosynthesis of chorismate starts with D-Erythrose-4-phosphate getting transformed into 3-deoxy-D-arabino-heptulosonate-7-phosphate through a phospho-2-dehydro-3-deoxyheptonate aldolase. This is followed by a 3-dehydroquinate synthase converting the 3-deoxy-D-arabino-heptulosonate-7-phosphate into a 3-dehydroquinate which in turn is conveted to 3-dehydroshikimate through a 3-dehydroquinate dehydratase. At this point 3-dehydroshikimate can be turned into Shikimic acid through 2 different reactions involving Quinate/shikimate dehydrogenase and shikimate dehydrogenase 2. Shikimic acid is phosphorylated by Shikimate kinase 2 into shikimate 3-phosphate. Shikimate 3- phophate and a phosphoenolpyruvic acid are then joined through a 3-phosphoshikimate 1-carboxyvinyltransferase to produce a 5-enoylpyruvyl-shikimate 3-phosphate while releasing a phosphate. This in turn produces our final product Chorismate through a chorismate synthase.